cyanide degradation

Organism: Prunus persica
Source: PpersicaCyc enzyme list, placed on PMN pathways by enzyme name (computationally predicted pathway/genome database)

Reactions in order:
1. L-cysteine + hydrogen cyanide => hydrogen sulfide + 3-cyano-L-alanine + H+ (EC 4.4.1.9; L-3-CYANOALANINE-SYNTHASE-RXN)
   enzyme: beta-cyanoalanine synthase, encoded by Prupe.2G172800

Genes (1): Prupe.2G172800

Identifier: P401-PWY
Pathway class: Degradation/Utilization/Assimilation - Other
Linked pathways: 3-cyano-L-alanine -> cyanide detoxification I; hydrogen cyanide -> ethylene biosynthesis I (plants)
Evidence in the reference record: experimental
References: PMID 10889265, 16593463, 5784950

Summary (from the reference record of this pathway):
General background: Cyanide is a byproduct of the biosynthesis of the plant hormone ethylene. The oxidation of the immediate precursor of ethylene, i.e. 1-aminocyclopropane-1-carboxylic acid produces cyanide which is converted to β-cyanoalanine [PMID 16593463] which is channeled towards asparagine biosynthesis (see cyanide detoxification I). β-cyanoalanine has also been found to be an effective defense molecule against a variety of predators [PMID 5784950]. About the pathway: Because of the catalytic activity of β-cyanoalanine synthase cyanide does not accumulate in plants but is metabolized and directed towards the formation of L-asparagine. The enzyme catalyzing the formation of the non-protein amino acid beta-cyanoalanine from cysteine and cyanide, i.e. β-cyanoalanine synthase has been partially purified and characterized in spinach and <Arabidopsis thaliana [PMID 10889265].
